A KEGG organism pathway
Organism: Halobacterium hubeiense (Prokaryotes > Archaea > Methanobacteriota > Halobacterium)
The steps and any description are KEGG's general ones. This genome's genes are matched to them by orthology.

Reaction sequence 1:
(1) Pyruvate + Thiamin diphosphate => 2-(alpha-Hydroxyethyl)thiamine diphosphate. Pyruvate + Thiamin diphosphate <=> 2-(alpha-Hydroxyethyl)thiamine diphosphate + CO2 (R00014, EC 1.2.4.1). Catalysed by pyruvate dehydrogenase E1 component subunit alpha: oxdhA1 (Hhub_1019), oxdhA2 (Hhub_3254); pyruvate dehydrogenase E1 component subunit beta: oxdhB (Hhub_1018).
(2) 2-(alpha-Hydroxyethyl)thiamine diphosphate + Enzyme N6-(lipoyl)lysine <=> [Dihydrolipoyllysine-residue acetyltransferase] S-acetyldihydrolipoyllysine + Thiamin diphosphate (R03270, EC 1.2.4.1). Catalysed by pyruvate dehydrogenase E1 component subunit alpha: oxdhA1, oxdhA2; pyruvate dehydrogenase E1 component subunit beta: oxdhB.
(3) [Dihydrolipoyllysine-residue acetyltransferase] S-acetyldihydrolipoyllysine <=> Acetyl-CoA + Enzyme N6-(dihydrolipoyl)lysine. Acetyl-CoA + Enzyme N6-(dihydrolipoyl)lysine <=> CoA + [Dihydrolipoyllysine-residue acetyltransferase] S-acetyldihydrolipoyllysine (R02569, EC 2.3.1.12). Catalysed by pyruvate dehydrogenase E2 component (dihydrolipoyllysine-residue acetyltransferase): dsa (Hhub_1017).
  Alternative to steps 1-3: Pyruvate => Acetyl-CoA. Pyruvate + CoA + NAD+ <=> Acetyl-CoA + CO2 + NADH + H+ (R00209, EC 1.2.1.104). Catalysed by pyruvate dehydrogenase E1 component subunit alpha: oxdhA1, oxdhA2; pyruvate dehydrogenase E1 component subunit beta: oxdhB; dihydrolipoyl dehydrogenase: lpdA (Hhub_1016); pyruvate dehydrogenase E2 component (dihydrolipoyllysine-residue acetyltransferase): dsa. Alternatively: 2 Reduced ferredoxin + Acetyl-CoA + CO2 + 2 H+ <=> 2 Oxidized ferredoxin + Pyruvate + CoA (R01196, EC 1.2.7.1, 1.2.7.11). Catalysed by pyruvate ferredoxin oxidoreductase alpha subunit: porA (Hhub_2752); pyruvate ferredoxin oxidoreductase beta subunit: porB (Hhub_2751); 2-oxoglutarate/2-oxoacid ferredoxin oxidoreductase subunit alpha: korA (Hhub_1528); 2-oxoglutarate/2-oxoacid ferredoxin oxidoreductase subunit beta: korB (Hhub_1529).
(4) Enzyme N6-(dihydrolipoyl)lysine <=> Enzyme N6-(lipoyl)lysine. Enzyme N6-(dihydrolipoyl)lysine + NAD+ <=> Enzyme N6-(lipoyl)lysine + NADH + H+ (R07618, EC 1.8.1.4). Catalysed by dihydrolipoyl dehydrogenase: lpdA.

Reaction sequence 2:
(1) Phosphoenolpyruvate + CO2 => Oxaloacetate. Orthophosphate + Oxaloacetate <=> H2O + Phosphoenolpyruvate + CO2 (R00345, EC 4.1.1.31). Catalysed by phosphoenolpyruvate carboxylase: ppc (Hhub_1919).
(2) Oxaloacetate <=> (S)-Malate. (S)-Malate + NAD+ <=> Oxaloacetate + NADH + H+ (R00342, EC 1.1.1.37). Catalysed by malate dehydrogenase: mdh (Hhub_3725).

Further reactions:
  (S)-Malate <=> Pyruvate + CO2. (S)-Malate + NADP+ <=> Pyruvate + CO2 + NADPH + H+ (R00216, EC 1.1.1.40). Catalysed by malate dehydrogenase (oxaloacetate-decarboxylating)(NADP+): maeB (Hhub_2956).
  Pyruvate <=> Phosphoenolpyruvate. ATP + Pyruvate + H2O <=> AMP + Phosphoenolpyruvate + Orthophosphate (R00199, EC 2.7.9.2). Catalysed by pyruvate, water dikinase: ppsA (Hhub_1474).
  Phosphoenolpyruvate => Pyruvate. ATP + Pyruvate <=> ADP + Phosphoenolpyruvate (R00200, EC 2.7.1.40). Catalysed by pyruvate kinase: pykA (Hhub_1468).
  Acetyl phosphate => Acetate. Acetyl phosphate + H2O <=> Acetate + Orthophosphate (R00317, EC 3.6.1.7). Catalysed by acylphosphatase: acyP (Hhub_2587).
  Acetate <=> Acetyl-CoA. ATP + Acetate + CoA <=> ADP + Acetyl-CoA + Orthophosphate (R00229, EC 6.2.1.13). Catalysed by acetate---CoA ligase (ADP-forming) subunit alpha: acdA3 (Hhub_2434); acetate---CoA ligase (ADP-forming) subunit beta: acdB (Hhub_2435); acetate---CoA ligase (ADP-forming): acdA1 (Hhub_2126), acdA2 (Hhub_4297).
  Acetate <=> Acetyl adenylate. ATP + Acetate <=> Diphosphate + Acetyl adenylate (R00316, EC 6.2.1.1). Catalysed by acetyl-CoA synthetase: acs1 (Hhub_1518), acs2 (Hhub_2456), acs8 (Hhub_2458), acs6 (Hhub_4035).
  Acetyl adenylate <=> Acetyl-CoA. Acetyl adenylate + CoA <=> AMP + Acetyl-CoA (R00236, EC 6.2.1.1). Catalysed by acetyl-CoA synthetase: acs1, acs2, acs8, acs6.
  Acetyl-CoA => Acetoacetyl-CoA. 2 Acetyl-CoA <=> CoA + Acetoacetyl-CoA (R00238, EC 2.3.1.9). Catalysed by acetyl-CoA C-acetyltransferase: acaB1 (Hhub_1504), acaB3 (Hhub_2111), acaB4 (Hhub_4061).
  Acetyl-CoA => Malonyl-CoA. ATP + Acetyl-CoA + HCO3- <=> ADP + Orthophosphate + Malonyl-CoA (R00742, EC 6.4.1.2). Catalysed by acetyl-CoA/propionyl-CoA/long-chain acyl-CoA carboxylase, biotin carboxylase, biotin carboxyl carrier protein: pccA (Hhub_2879).
  Acetyl-CoA => alpha-Isopropylmalate. alpha-Isopropylmalate + CoA <=> Acetyl-CoA + 3-Methyl-2-oxobutanoic acid + H2O (R01213, EC 2.3.3.13). Catalysed by 2-isopropylmalate synthase: leuA1 (Hhub_3057).
  Oxaloacetate <=> Phosphoenolpyruvate. ATP + Oxaloacetate <=> ADP + Phosphoenolpyruvate + CO2 (R00341, EC 4.1.1.49). Catalysed by phosphoenolpyruvate carboxykinase (ATP): Hhub_4027.
  Phosphoenolpyruvate => Pyruvate. Nucleoside triphosphate + Pyruvate <=> NDP + Phosphoenolpyruvate (R02320, EC 2.7.1.40). Catalysed by pyruvate kinase: pykA.
  (S)-Malate <=> Fumarate. (S)-Malate <=> Fumarate + H2O (R01082, EC 4.2.1.2). Catalysed by fumarate hydratase, class II: fumC (Hhub_2346).
  Acetaldehyde <=> Acetate. Acetaldehyde + NAD+ + H2O <=> Acetate + NADH + H+ (R00710, EC 1.2.1.3). Catalysed by aldehyde dehydrogenase (NAD+): Hhub_1857, Hhub_2424, Hhub_2980.
  Ethanol <=> Acetaldehyde. Ethanol + NAD+ <=> Acetaldehyde + NADH + H+ (R00754, EC 1.1.1.1). Catalysed by alcohol dehydrogenase, propanol-preferring: adh (Hhub_2413).
  (R)-S-Lactoylglutathione => (R)-Lactate. (R)-S-Lactoylglutathione + H2O <=> Glutathione + (R)-Lactate (R01736, EC 3.1.2.6). Catalysed by hydroxyacylglutathione hydrolase: Hhub_2370, Hhub_3369.
  (R)-S-Lactoylglutathione <=> Methylglyoxal. (R)-S-Lactoylglutathione <=> Glutathione + Methylglyoxal (R02530, EC 4.4.1.5). Catalysed by lactoylglutathione lyase: Hhub_2317.

Name of this pathway: Pyruvate metabolism - Halobacterium hubeiense
KEGG pathway hhb00620
Class: Metabolism > Carbohydrate metabolism

Modules complete in this genome:
  CAM (Crassulacean acid metabolism), dark (M00168)
  Pyruvate oxidation, pyruvate => acetyl-CoA (M00307)
